Organism: Aquiluna borgnonia 15G-AUS-rot, genome GCF_013283855.1 (Actinomycetota); 5 of 9 orthologous groups of one pathway present.

- SecE, Preprotein translocase subunit SecE (COG0690): HRU87_RS06135 (WP_173494035.1, 87 aa)
- SecY, Preprotein translocase subunit SecY (COG0201): HRU87_RS00835 (WP_173493087.1, 438 aa)
- Srp, Signal recognition particle GTPase Srp/Ffh (COG0541): HRU87_RS02395 (WP_173493367.1, 500 aa)
- FtsY, Signal recognition particle GTPase FtsY (COG0552): HRU87_RS02325 (WP_173493354.1, 330 aa)
- YidC, Membrane protein insertase Oxa1/YidC/SpoIIIJ (COG0706): HRU87_RS07090 (WP_173494195.1, 305 aa)
Not found in this genome: SecA (COG0653), SecB (COG1952), SecG (COG1314), Oxa1 (COG1422)

Pathway or system: Sec pathway.
